# Cytoskeleton organisation > microtubular network > microtubule Tubulin heterodimer formation > Augmin gamma-Tubulin Ring Complex recruiting complex > component AUG2

Organism: Avicennia marina
Source: MapMan bin assignment (PLAZA 5.0)

Genes assigned to this bin (1):
- MSTRG.13268

Identifier: 20.1.2.2.2
Parent bin: Cytoskeleton organisation > microtubular network > microtubule Tubulin heterodimer formation > Augmin gamma-Tubulin Ring Complex recruiting complex
